L-tryptophan degradation via kynurenine pathway in Fonsecaea erecta

Class: Amino-acid degradation. Proteins placed by automatic annotation (unreviewed entries).

Sub-pathway: L-kynurenine from L-tryptophan
Step 2 of 2: arylformamidase (EC 3.5.1.9). Genes: AYL99_02776 (A0A178ZUX2)
  N-formyl-L-kynurenine + H2O = L-kynurenine + formate + H(+) [RHEA:13009]
